Organism: Marchantia polymorpha

Inferred computationally, by protein orthology, from the curated rice pathway; names of forms and residue numbers follow that pathway's proteins.

Steps in order:

(1) Phenylalanine ammonia-lyase
Reaction: L-Phe => NH3 + trans-cinnamate
Takes place in: cytosol
Enzyme or catalyst: Homologues of phenylalanine ammonia-lyase (LOC_OS04G43760.1), phenylalanine ammonia-lyase activity (EC 4.3.1.24)
Where:
  L-Phe = L-phenylalanine zwitterion
  trans-cinnamate = trans-cinnamic acid
  Homologues of phenylalanine ammonia-lyase (LOC_OS04G43760.1) = any of Mp4g14160, Mp7g14880, Mp4g14140, Mp1g05190, Mp4g14110, Mp4g10060, Mp4g14210, Mp1g05220, Mp1g10150, Mp4g03590
Leads to: step 2

(2) Trans-cinnamate 4-monooxygenase
Reaction: trans-cinnamate + O2 + NADPH + H+ => H2O + NADP+ + 4-coumarate
Takes place in: cytosol
Enzyme or catalyst: Homologues of cytochrome P450 (LOC_OS05G25640.1), trans-cinnamate 4-monooxygenase activity (EC 1.14.14.91)
Where:
  4-coumarate = trans-4-coumaric acid
  Homologues of cytochrome P450 (LOC_OS05G25640.1) = any of Mp6g00020, Mp8g05070, Mp8g05080

Genes (13): Mp1g05190, Mp1g05220, Mp1g10150, Mp4g03590, Mp4g10060, Mp4g14110, Mp4g14140, Mp4g14160, Mp4g14210, Mp6g00020, Mp7g14880, Mp8g05070, Mp8g05080

These steps make up the pathway: Phenylpropanoid biosynthesis, initial reactions
Plant Reactome R-MPO-1119582; GO: coumarin biosynthetic process (GO:0009805)

Part of: Secondary metabolism